DTTP biosynthesis in Bifidobacterium italicum

Class: Pyrimidine metabolism. Proteins placed by automatic annotation (unreviewed entries).

Member: thymidylate synthase (EC 2.1.1.45). Genes: thyA (B1400_0924, A0A2A2EK55)
  dUMP + (6R)-5,10-methylene-5,6,7,8-tetrahydrofolate = 7,8-dihydrofolate + dTMP [RHEA:12104]
